A KEGG organism pathway
Organism: Amycolatopsis rhizosphaerihabitans (Prokaryotes > Bacteria > Actinomycetota > Amycolatopsis)
Genes are placed on KEGG's reference pathway by orthology. The organism may not use every step.
Only part of this genome's gene assignments is listed here.

Reactions:
  2,5-Dichloro-carboxymethylenebut-2-en-4-olide => 2,5-Dichloro-4-oxohex-2-enedioate. 2,5-Dichloro-carboxymethylenebut-2-en-4-olide + H2O <=> 2,5-Dichloro-4-oxohex-2-enedioate (R06835, EC 3.1.1.45). Catalysed by carboxymethylenebutenolidase: AB5I40_25240.
  cis-2-Chloro-4-carboxymethylenebut-2-en-1,4-olide => 2-Chloromaleylacetate. cis-2-Chloro-4-carboxymethylenebut-2-en-1,4-olide + H2O <=> 2-Chloromaleylacetate (R05511, EC 3.1.1.45). Catalysed by carboxymethylenebutenolidase: AB5I40_25240.
  trans-4-Carboxymethylenebut-2-en-4-olide => 2-Maleylacetate. trans-4-Carboxymethylenebut-2-en-4-olide + H2O <=> 2-Maleylacetate (R06838, EC 3.1.1.45). Catalysed by carboxymethylenebutenolidase: AB5I40_25240.
  4-Chlorocatechol => 3-Chloro-cis,cis-muconate. 4-Chlorocatechol + Oxygen <=> 3-Chloro-cis,cis-muconate (R04258, EC 1.13.11.1). Catalysed by catechol 1,2-dioxygenase: catA (AB5I40_43440).
  cis-4-Carboxymethylenebut-2-en-4-olide => 2-Maleylacetate. cis-4-Carboxymethylenebut-2-en-4-olide + H2O <=> 2-Maleylacetate (R03893, EC 3.1.1.45). Catalysed by carboxymethylenebutenolidase: AB5I40_25240.
  Protoanemonin => cis-Acetylacrylate. Protoanemonin + H2O <=> cis-Acetylacrylate (R05510, EC 3.1.1.45). Catalysed by carboxymethylenebutenolidase: AB5I40_25240.
  Tetrachlorocatechol => Tetrachloro-cis,cis-muconate. Tetrachlorocatechol + Oxygen <=> Tetrachloro-cis,cis-muconate (R09134, EC 1.13.11.1). Catalysed by catechol 1,2-dioxygenase: catA.
  2,3,5-Trichlorodienelactone => 2,3,5-Trichloromaleylacetate. 2,3,5-Trichlorodienelactone + H2O <=> 2,3,5-Trichloromaleylacetate (R09136, EC 3.1.1.45). Catalysed by carboxymethylenebutenolidase: AB5I40_25240.

The pathway described above: Chlorocyclohexane and chlorobenzene degradation - Amycolatopsis rhizosphaerihabitans
KEGG pathway arhi00361
Class: Metabolism > Xenobiotics biodegradation and metabolism
